A KEGG organism pathway
Organism: Stutzerimonas kunmingensis (Prokaryotes > Bacteria > other Gammaproteobacteria > Stutzerimonas)
Derived from the reference map by orthology, which does not show that the pathway is active here.

## Reaction sequence 1
Step 1: GTP => 2,5-Diamino-6-(5-phospho-D-ribosylamino)pyrimidin-4(3H)-one. GTP + 4 H2O <=> Formate + 2,5-Diamino-6-(5-phospho-D-ribosylamino)pyrimidin-4(3H)-one + 2 Orthophosphate (R00425, EC 3.5.4.25). Catalysed by GTP cyclohydrolase II: ribA (LW136_18465); 3,4-dihydroxy 2-butanone 4-phosphate synthase / GTP cyclohydrolase II: LW136_18495.
Step 2: 2,5-Diamino-6-(5-phospho-D-ribosylamino)pyrimidin-4(3H)-one => 5-Amino-6-(5'-phosphoribosylamino)uracil. 2,5-Diamino-6-(5-phospho-D-ribosylamino)pyrimidin-4(3H)-one + H2O <=> 5-Amino-6-(5'-phosphoribosylamino)uracil + Ammonia (R03459, EC 3.5.4.26). Catalysed by diaminohydroxyphosphoribosylaminopyrimidine deaminase / 5-amino-6-(5-phosphoribosylamino)uracil reductase: ribD (LW136_18505).
Step 3: 5-Amino-6-(5'-phosphoribosylamino)uracil => 5-Amino-6-(5'-phospho-D-ribitylamino)uracil. 5-Amino-6-(5'-phospho-D-ribitylamino)uracil + NADP+ <=> 5-Amino-6-(5'-phosphoribosylamino)uracil + NADPH + H+ (R03458, EC 1.1.1.193). Catalysed by diaminohydroxyphosphoribosylaminopyrimidine deaminase / 5-amino-6-(5-phosphoribosylamino)uracil reductase: ribD.
Step 4: 5-Amino-6-(5'-phospho-D-ribitylamino)uracil => 5-Amino-6-(1-D-ribitylamino)uracil. 5-Amino-6-(5'-phospho-D-ribitylamino)uracil + H2O <=> 5-Amino-6-(1-D-ribitylamino)uracil + Orthophosphate (R07280, EC 3.1.3.104). Catalysed by FMN hydrolase / 5-amino-6-(5-phospho-D-ribitylamino)uracil phosphatase: LW136_19710.
Step 5: New starting compound: D-Ribulose 5-phosphate => L-3,4-Dihydroxybutan-2-one 4-phosphate. D-Ribulose 5-phosphate <=> L-3,4-Dihydroxybutan-2-one 4-phosphate + Formate (R07281, EC 4.1.99.12). Catalysed by 3,4-dihydroxy 2-butanone 4-phosphate synthase / GTP cyclohydrolase II: LW136_18495.
Step 6: 5-Amino-6-(1-D-ribitylamino)uracil + L-3,4-Dihydroxybutan-2-one 4-phosphate => 6,7-Dimethyl-8-(D-ribityl)lumazine. 5-Amino-6-(1-D-ribitylamino)uracil + L-3,4-Dihydroxybutan-2-one 4-phosphate <=> 6,7-Dimethyl-8-(D-ribityl)lumazine + 2 H2O + Orthophosphate (R04457, EC 2.5.1.78). Catalysed by 6,7-dimethyl-8-ribityllumazine synthase: ribE (LW136_18490).
Step 7: 6,7-Dimethyl-8-(D-ribityl)lumazine => Riboflavin. 2 6,7-Dimethyl-8-(D-ribityl)lumazine <=> Riboflavin + 5-Amino-6-(1-D-ribitylamino)uracil (R00066, EC 2.5.1.9). Catalysed by riboflavin synthase: LW136_18500.
Step 8: Riboflavin => FMN. ATP + Riboflavin <=> ADP + FMN (R00549, EC 2.7.1.26). Catalysed by riboflavin kinase / FMN adenylyltransferase: ribF (LW136_17470).
Step 9: FMN => FAD. ATP + FMN <=> Diphosphate + FAD (R00161, EC 2.7.7.2). Catalysed by riboflavin kinase / FMN adenylyltransferase: ribF.

## Further reactions
  FMN => Riboflavin. FMN + H2O <=> Riboflavin + Orthophosphate (R00548, EC 3.1.3.102). Catalysed by FMN hydrolase / 5-amino-6-(5-phospho-D-ribitylamino)uracil phosphatase: LW136_19710.
  Reduced FMN => Dimethylbenzimidazole. Reduced FMN + Oxygen <=> Dimethylbenzimidazole + D-Erythrose 4-phosphate + H2O (R09083, EC 1.13.11.79). Catalysed by 5,6-dimethylbenzimidazole synthase: bluB (LW136_07670).
  Dimethylallyl phosphate + Reduced FMN => Prenylated FMNH2. Dimethylallyl phosphate + Reduced FMN <=> Prenylated FMNH2 + Orthophosphate (R11225, EC 2.5.1.129). Catalysed by flavin prenyltransferase: ubiX (LW136_02925).

The pathway described above: Riboflavin metabolism - Stutzerimonas kunmingensis
KEGG pathway pkg00740
Class: Metabolism > Metabolism of cofactors and vitamins

## Modules complete in this genome
  Riboflavin biosynthesis, plants and bacteria, GTP => riboflavin/FMN/FAD (M00125)
